# Diterpenoid biosynthesis - Penicillium psychrofluorescens
KEGG pathway ppsf00904
Organism: Penicillium psychrofluorescens (Eukaryotes > Fungi > Ascomycetes > Eurotiomycetes)
Projected from a reference pathway through KEGG orthologs, so not all of it need apply to this organism.
Only part of this genome's gene assignments is listed here.
Class: Metabolism > Metabolism of terpenoids and polyketides

Reactions
* ent-Kaurene => Kaur-16-en-18-ol. ent-Kaurene + [Reduced NADPH---hemoprotein reductase] + Oxygen <=> Kaur-16-en-18-ol + [Oxidized NADPH---hemoprotein reductase] + H2O (R06291, EC 1.14.14.86). Catalysed by ent-kaurene oxidase: PFLUO_LOCUS1388 (300786884).
* Kaur-16-en-18-ol => Kaur-16-en-18-al. Kaur-16-en-18-ol + [Reduced NADPH---hemoprotein reductase] + Oxygen <=> Kaur-16-en-18-al + [Oxidized NADPH---hemoprotein reductase] + 2 H2O (R06292, EC 1.14.14.86). Catalysed by ent-kaurene oxidase: PFLUO_LOCUS1388.
* Kaur-16-en-18-al => Kaur-16-en-18-oic acid. Kaur-16-en-18-al + [Reduced NADPH---hemoprotein reductase] + Oxygen <=> Kaur-16-en-18-oic acid + [Oxidized NADPH---hemoprotein reductase] + H2O (R06293, EC 1.14.14.86). Catalysed by ent-kaurene oxidase: PFLUO_LOCUS1388.
